A KEGG organism pathway
Organism: Bactrocera oleae (olive fruit fly) (Eukaryotes > Animals > Insects > Diptera)
The steps and any description are KEGG's general ones. This genome's genes are matched to them by orthology.

## Genes
Irbp (106619221): ATP-dependent DNA helicase 2 subunit 1 [K10884]
Ku80 (106623758): X-ray repair cross-complementing protein 5 isoform X1 [K10885]
DNAlig4 (106627890): DNA ligase 4 [K10777; EC 6.5.1.1]
rad50 (106618764): DNA repair protein RAD50 [K10866; EC 3.6.-.-]
mre11 (106616856): double-strand break repair protein MRE11 [K10865]
Fen1 (106619351): flap endonuclease 1 [K04799; EC 3.1.-.-]

Name of this pathway: Non-homologous end-joining - Bactrocera oleae (olive fruit fly)
KEGG pathway bod03450
Class: Genetic Information Processing > Replication and repair
